Pathway: Ribosome biogenesis in eukaryotes - Talaromyces marneffei
KEGG pathway tmf03008
Organism: Talaromyces marneffei (Eukaryotes > Fungi > Ascomycetes > Eurotiomycetes)
Derived from the reference map by orthology, which does not show that the pathway is active here.
Class: Genetic Information Processing > Translation

## Genes
EYB26_001204: uncharacterized protein [K03115]
EYB26_003160: uncharacterized protein [K03115]
EYB26_007767: uncharacterized protein [K03097; EC 2.7.11.1]
EYB26_009119: uncharacterized protein [K14544]
EYB26_009568: uncharacterized protein [K14545]
EYB26_005258: uncharacterized protein [K14546]
EYB26_007069: uncharacterized protein [K14548]
EYB26_003399: uncharacterized protein [K14549]
EYB26_002540: uncharacterized protein [K14550]
EYB26_009608: uncharacterized protein [K14552]
EYB26_001340: uncharacterized protein [K14553]
EYB26_009140: uncharacterized protein [K14554]
EYB26_007144: uncharacterized protein [K14555]
EYB26_008498: uncharacterized protein [K14556]
EYB26_003308: uncharacterized protein [K14557]
EYB26_004242: uncharacterized protein [K14558]
EYB26_001291: uncharacterized protein [K14559]
EYB26_005719: uncharacterized protein [K14560]
EYB26_002921: uncharacterized protein [K14561]
EYB26_002735: uncharacterized protein [K14563; EC 2.1.1.-]
EYB26_003327: uncharacterized protein [K14564]
EYB26_000425: uncharacterized protein [K14565]
EYB26_003208: uncharacterized protein [K12845]
EYB26_004696: uncharacterized protein [K11131; EC 5.4.99.-]
EYB26_002882: uncharacterized protein [K11129]
EYB26_004077: uncharacterized protein [K11128]
EYB26_004393: uncharacterized protein [K11130]
EYB26_009138: uncharacterized protein [K14566]
EYB26_008219: uncharacterized protein [K14567]
EYB26_001135: uncharacterized protein [K03685; EC 3.1.26.3]
EYB26_006970: uncharacterized protein [K03685; EC 3.1.26.3]
EYB26_009288: uncharacterized protein [K03685; EC 3.1.26.3]
EYB26_009011: uncharacterized protein [K14568; EC 2.1.1.260]
EYB26_001988: uncharacterized protein [K14569]
EYB26_008335: uncharacterized protein [K14521; EC 2.3.1.-]
EYB26_007749: uncharacterized protein [K11108]
EYB26_000310: uncharacterized protein [K01164; EC 3.1.26.5]
EYB26_001784: uncharacterized protein [K03538; EC 3.1.26.5]
EYB26_002040: uncharacterized protein [K03537; EC 3.1.26.5]
EYB26_003239: uncharacterized protein [K14526; EC 3.1.26.5]
EYB26_004513: uncharacterized protein [K14528; EC 3.1.26.5]
EYB26_007768: uncharacterized protein [K03539; EC 3.1.26.5]
EYB26_009628: uncharacterized protein [K14532]
EYB26_005436: uncharacterized protein [K14530; EC 3.1.26.5]
EYB26_006415: uncharacterized protein [K14570; EC 3.1.-.-]
EYB26_009282: uncharacterized protein [K14570; EC 3.1.-.-]
EYB26_000180: uncharacterized protein [K13288; EC 3.1.-.-]
EYB26_004272: uncharacterized protein [K12618; EC 3.1.13.-]
EYB26_002868: uncharacterized protein [K12619; EC 3.1.13.-]
EYB26_003651: uncharacterized protein [K06943]
EYB26_008036: uncharacterized protein [K14537]
EYB26_003109: uncharacterized protein [K14538]
EYB26_001018: uncharacterized protein [K14571]
EYB26_007323: uncharacterized protein [K14572]
EYB26_001223: uncharacterized protein [K14573]
EYB26_004394: uncharacterized protein [K11883]
EYB26_003228: uncharacterized protein [K14758; EC 2.7.11.1]
EYB26_002515: uncharacterized protein [K07936]
EYB26_003352: uncharacterized protein [K14290]
EYB26_002304: uncharacterized protein [K07562]
EYB26_008317: uncharacterized protein [K14284]
EYB26_007106: uncharacterized protein [K14285]
EYB26_004565: uncharacterized protein [K03264]
EYB26_002579: uncharacterized protein [K14574]
EYB26_001865: uncharacterized protein [K14536; EC 3.6.5.-]
EYB26_004495: uncharacterized protein [K14539; EC 3.6.1.-]
EYB26_004664: uncharacterized protein [K14575]
EYB26_004669: uncharacterized protein [K18532; EC 2.7.4.3]
EYB26_000670: uncharacterized protein [K07178; EC 2.7.11.1]
EYB26_001555: uncharacterized protein [K07179; EC 2.7.11.1]
